N-acetylneuraminate degradation in Catenisphaera adipataccumulans

Class: Amino-sugar metabolism. Proteins placed by automatic annotation (unreviewed entries).

Sub-pathway: D-fructose 6-phosphate from N-acetylneuraminate
Step 3 of 5: N-acylglucosamine-6-phosphate 2-epimerase (EC 5.1.3.9). Genes: HNQ47_000844 (A0A7W8CYP9), nanE (HNQ47_001082, A0A7W8CZA8)
  an N-acyl-D-glucosamine 6-phosphate = an N-acyl-D-mannosamine 6-phosphate [RHEA:23932]
Step 5 of 5: glucosamine-6-phosphate deaminase (EC 3.5.99.6). Genes: nagB (HNQ47_001083, A0A7W8CZ43)
  alpha-D-glucosamine 6-phosphate + H2O = beta-D-fructose 6-phosphate + NH4(+) [RHEA:12172]
